Organism: Asparagus officinalis

Inferred computationally, by protein orthology, from the curated rice pathway; names of forms and residue numbers follow that pathway's proteins.

Steps, following the curated links (steps without a link are placed after those that make their inputs):

Reaction 1: Carotene 7,8-desaturase
Reaction: O2 + hydrogen donor + neurosporene → hydrogen acceptor + trans-lycopene + H2O
Takes place in: plastid stroma
Catalysed by: LOC109833809, 9,9'-di-cis-zeta-carotene desaturase activity (EC 1.3.5.6)
Where:
  trans-lycopene = lycopene
Leads to: step 2

Reaction 2: trans-lycopene->gamma-carotene
Reaction: trans-lycopene → gamma-carotene
Takes place in: plastid stroma
Catalysed by: LOC109824674
Leads to: step 3

Reaction 3: gamma-carotene->beta-carotene
Reaction: gamma-carotene → beta-carotene
Takes place in: plastid stroma
Catalysed by: LOC109824674

Reaction 4: zeaxanthin+NAD(P)H+H++O2->antheraxanthin+NAD(P)++H2O
Reaction: zeaxanthin + NAD(P)H + O2 + H+ → antheraxanthin + NAD(P)+ + H2O
Takes place in: plastid stroma
Where:
  NAD(P)H = any of NADH, NADPH
  NAD(P)+ = any of NAD+, NADP+
Leads to: step 5

Reaction 5: antheraxanthin+NAD(P)H+H++O2->violaxanthin+NAD(P)++H2O
Reaction: antheraxanthin + NAD(P)H + O2 + H+ → violaxanthin + NAD(P)+ + H2O
Takes place in: plastid stroma
Catalysed by: LOC109844541, zeaxanthin epoxidase activity (EC 1.14.15.21)
Where:
  violaxanthin = all-trans-violaxanthin

Reaction 6: Geranylgeranyl-diphosphate geranylgeranyltransferase
Reaction: 2 geranylgeranyl diphosphate → prephytoene diphosphate + PPi
Takes place in: plastid stroma
Catalysed by: Homologues of phytoene synthase (LOC_OS06G51290.1), 15-cis-phytoene synthase activity
Where:
  geranylgeranyl diphosphate = 2-trans,6-trans,10-trans-geranylgeranyl diphosphate
  prephytoene diphosphate = (1R,2R,3R)-prephytoene diphosphate
  Homologues of phytoene synthase (LOC_OS06G51290.1) = any of LOC109850733, LOC109836605
Leads to: step 7

Reaction 7: prephytoene diphosphate->phytoene+diphosphate
Reaction: prephytoene diphosphate → phytoene + PPi
Takes place in: plastid stroma
Catalysed by: Homologues of phytoene synthase (LOC_OS06G51290.1), 15-cis-phytoene synthase activity
Where:
  phytoene = all-trans-phytoene

Reaction 8: delta-carotene->alpha-carotene
Reaction: delta-carotene → alpha-carotene
Takes place in: plastid stroma
Catalysed by: LOC109824674

Reaction 9: zeinoxanthin+NADPH+O2->lutein+NADP++H2O
Reaction: zeinoxanthin + O2 + NADPH → lutein + H2O + NADP+
Takes place in: plastid stroma
Catalysed by: LOC109825600

Participating genes (6): LOC109824674, LOC109825600, LOC109833809, LOC109836605, LOC109844541, LOC109850733

Pathway: Carotenoid biosynthesis
Plant Reactome R-AOF-1119449; GO: carotenoid biosynthetic process (GO:0016117)

Part of: Secondary metabolism